TRNA-queuosine biosynthesis in Tsukamurella paurometabola DSM 20162

Class: tRNA modification. Proteins placed by automatic annotation (unreviewed entries).

Member: tRNA-guanosine(34) preQ1 transglycosylase (EC 2.4.2.29). Genes: tgt (Tpau_4044, D5UNC0)
  7-aminomethyl-7-carbaguanine + guanosine(34) in tRNA = 7-aminomethyl-7-carbaguanosine(34) in tRNA + guanine [RHEA:24104]
